MapMan bin: RNA processing > RNA surveillance > exosome complex > associated co-factor activities > regulatory cofactor (RST1)
Species: Setaria italica
Database: MapMan bin assignment (PLAZA 5.0)
Identifier: 16.4.1.2.7
Parent bin: RNA processing > RNA surveillance > exosome complex > associated co-factor activities

Genes assigned to this bin (1):
- Seita.5G119500
